Glycerophospholipid metabolism in Anaplasma marginale str. Florida

Class: Membrane lipid metabolism. Proteins placed by automatic annotation (unreviewed entries).

Member: glycerol-3-phosphate dehydrogenase [NAD(P)(+)] (EC 1.1.1.94); glycerol-3-phosphate dehydrogenase (NAD(+)) (EC 1.1.1.8). Genes: gpsA (AMF_753, B9KGN2)
  sn-glycerol 3-phosphate + NAD(+) = dihydroxyacetone phosphate + NADH + H(+) [RHEA:11092]
  sn-glycerol 3-phosphate + NADP(+) = dihydroxyacetone phosphate + NADPH + H(+) [RHEA:11096]
